D-Glutamine and D-glutamate metabolism in Corynebacterium pacaense
Subsystem of 1816684.3 (emmamglass/ProbioticsAndWomensHealth), a genome-scale metabolic model of Corynebacterium pacaense. It holds 4 reactions and 7 genes.
The model file names no subsystems; reactions are grouped by the subsystem or pathway that their identifiers have in BiGG, VMH, KEGG or MetaCyc, so a group may be only a fragment of its pathway.
Gene identifiers with a prefix, such as cceu:CBR64_08350, appear to be sequence matches in KEGG and can belong to other species.

reaction | equation | compartment | EC | gene rule | PMID
D-Glutamine amidohydrolase | D-Glutamine + H2O → D-Glutamate + NH3 | cytosol | 3.5.1.2, 3.5.1.35, 3.5.1.38 | cceu:CBR64_08350 | -
Glutamate Racemase | L-Glutamate ⇌ D-Glutamate | cytosol | 5.1.1.3 | cfc:CFLV_10370 or cef:CE2403 | -
UDP-N-acetylmuramoyl-L-alanine:D-glutamate ligase(ADP-forming) | UDP-N-acetylmuramoyl-L-alanine + ATP + D-Glutamate → UDP-N-acetylmuramoyl-L-alanyl-D-glutamate + ADP + Phosphate + H+ | cytosol | 6.3.2.9 | cdx:CDES_09780 | -
UDP-N-acetylmuramate:L-alanine ligase (ADP-forming) | UDP-MurNAc + ATP + L-Alanine → UDP-N-acetylmuramoyl-L-alanine + ADP + Phosphate + H+ | cytosol | 6.3.2.8 | cgq:CGLAR1_10085 or mew:MSWAN_0428 or ndk:I601_2734 | -

Genes: cceu:CBR64_08350, cgq:CGLAR1_10085, mew:MSWAN_0428, ndk:I601_2734, cfc:CFLV_10370, cef:CE2403, cdx:CDES_09780